Organism: Lolium perenne
Source: MapMan bin assignment (PLAZA 5.0)

Genes assigned to this bin (1):
- V3.Lp_chr1_0G8144

MapMan bin: Protein biosynthesis > ribosome biogenesis > large ribosomal subunit (LSU) > LSU proteome > component RPL21
Identifier: 17.1.2.1.21
Parent bin: Protein biosynthesis > ribosome biogenesis > large ribosomal subunit (LSU) > LSU proteome
